Pathway: Basal transcription factors - Halobacterium litoreum
KEGG pathway hlu03022
Organism: Halobacterium litoreum (Prokaryotes > Archaea > Methanobacteriota > Halobacterium)
The steps and any description are KEGG's general ones. This genome's genes are matched to them by orthology.
Class: Genetic Information Processing > Transcription

Genes:
LT972_00455: transcription initiation factor IIB family protein [K03124]
LT972_07690: transcription initiation factor IIB family protein [K03124]
LT972_07950: transcription initiation factor IIB [K03124]
LT972_08695: transcription initiation factor IIB [K03124]
LT972_11220: transcription initiation factor IIB [K03124]
LT972_11515: transcription initiation factor IIB [K03124]
LT972_13515: TATA-box-binding protein [K03120]
LT972_13705: TATA-box-binding protein
